ccrgem Chondrus 1.3: protein ubiquitination
Organism: Chondrus crispus
9 reactions and 46 genes.

1. ubiquitin-activating enzyme E1 (UBIQUITIN--PROTEIN-LIGASE-RXN)
   a [ubiquitin] C-terminal glycine + ATP + an [E1 ubiquitin-activating enzyme]-L-cysteine → an S-ubiquitinyl-[E1 ubiquitin-activating enzyme]-L-cysteine + AMP + diphosphate  (cytosol)
   Genes: (CHC_T00007701001_1) or (CHC_T00006980001_1) or (CHC_T00006427001_1) or (CHC_T00003966001_1) or (CHC_T00005234001_1) or (CHC_T00003230001_1) or (CHC_T00005531001_1) or (CHC_T00002417001_1) or (CHC_T00002791001_1) or (CHC_T00002169001_1) or (CHC_T00008828001_1) or (CHC_T00010352001_1) or (CHC_T00010007001_1) or (CHC_T00004379001_1) or (CHC_T00002999001_1) or (CHC_T00004399001_1) or (CHC_T00004299001_1) or (CHC_T00000123001_1) or (CHC_T00006277001_1) or (CHC_T00003204001_1) or (CHC_T00006794001_1) or (CHC_T00007651001_1) or (CHC_T00008502001_1) or (CHC_T00000387001_1) or (CHC_T00008644001_1) or (CHC_T00009466001_1) or (CHC_T00009159001_1) or (CHC_T00010346001_1) or (CHC_T00005498001_1) or (CHC_T00008443001_1) or (CHC_T00002451001_1) or (CHC_T00009358001_1) or (CHC_T00004841001_1) or (CHC_T00004279001_1) or (CHC_T00010031001_1) or (CHC_T00005520001_1) or (CHC_T00010007001) or (CHC_T00008644001)

2. RXN-16314
   an [(E3-independent) E2 ubiquitin-conjugating enzyme]-L-cysteine + an S-ubiquitinyl-[E1 ubiquitin-activating enzyme]-L-cysteine → an [E1 ubiquitin-activating enzyme]-L-cysteine + an S-ubiquitinyl-[(E3-independent) E2 ubiquitin-conjugating enzyme]-L-cysteine  (cytosol)
   Genes: CHC_T00002999001_1

3. RXN-16313
   a [protein]-L-lysine + an S-ubiquitinyl-[(E3-independent) E2 ubiquitin-conjugating enzyme]-L-cysteine → H+ + an N6-monoubiquitinyl-[protein]-L-lysine + an [(E3-independent) E2 ubiquitin-conjugating enzyme]-L-cysteine  (cytosol)
   Genes: CHC_T00002999001_1

4. RXN-15563
   an [N-terminal E2 ubiquitin-conjugating enzyme]-L-cysteine + an S-ubiquitinyl-[E1 ubiquitin-activating enzyme]-L-cysteine → an [E1 ubiquitin-activating enzyme]-L-cysteine + an S-ubiquitinyl-[an N-terminal E2 ubiquitin-conjugating enzyme]-L-cysteine  (cytosol)
   Genes: CHC_T00006794001_1

5. RXN-15564
   an N-terminal amino acyl-[protein] + an S-ubiquitinyl-[an N-terminal E2 ubiquitin-conjugating enzyme]-L-cysteine → an N-terminal-monoubiquitinyl-[protein] + H+ + an [N-terminal E2 ubiquitin-conjugating enzyme]-L-cysteine  (cytosol)
   Genes: CHC_T00006794001_1

6. ubiquitin-conjugating enzyme E2 (RXN-15556)
   an S-ubiquitinyl-[E1 ubiquitin-activating enzyme]-L-cysteine + an [E2 ubiquitin-conjugating enzyme]-L-cysteine → an [E1 ubiquitin-activating enzyme]-L-cysteine + an S-ubiquitinyl-[E2 ubiquitin-conjugating enzyme]-L-cysteine  (cytosol)
   Genes: (CHC_T00006794001_1) or (CHC_T00002999001_1) or (CHC_T00004619001_1) or (CHC_T00010007001_1) or (CHC_T00005531001_1) or (CHC_T00001326001_1) or (CHC_T00009159001_1) or (CHC_T00004299001_1) or (CHC_T00010346001_1) or (CHC_T00009526001_1) or (CHC_T00005234001_1) or (CHC_T00007701001_1) or (CHC_T00006980001_1) or (CHC_T00006427001_1) or (CHC_T00003966001_1) or (CHC_T00003230001_1) or (CHC_T00002417001_1) or (CHC_T00002791001_1) or (CHC_T00002169001_1) or (CHC_T00008828001_1) or (CHC_T00010352001_1) or (CHC_T00005498001_1) or (CHC_T00004379001_1) or (CHC_T00004399001_1) or (CHC_T00000123001_1) or (CHC_T00006277001_1) or (CHC_T00003204001_1) or (CHC_T00007651001_1) or (CHC_T00008502001_1) or (CHC_T00000387001_1) or (CHC_T00009466001_1) or (CHC_T00008443001_1) or (CHC_T00002451001_1) or (CHC_T00009358001_1) or (CHC_T00004841001_1) or (CHC_T00009526001) or (CHC_T00009358001) or (CHC_T00008443001) or (CHC_T00009466001) or (CHC_T00010346001)

7. RXN-15561
   a [protein]-L-lysine + an S-ubiquitinyl-[E2 ubiquitin-conjugating enzyme]-L-cysteine → an N6-monoubiquitinyl-[protein]-L-lysine + an [E2 ubiquitin-conjugating enzyme]-L-cysteine + H+  (cytosol)
   Genes: CHC_T00002417001_1

8. RXN-15559
   an S-ubiquitinyl-[E2 ubiquitin-conjugating enzyme]-L-cysteine + a [HECT-type E3 ubiquitin transferase]-L-cysteine → an S-ubiquitinyl-[HECT-type E3 ubiquitin transferase]-L-cysteine + an [E2 ubiquitin-conjugating enzyme]-L-cysteine  (cytosol)
   Genes: CHC_T00007701001_1

9. RXN-15560
   an S-ubiquitinyl-[HECT-type E3 ubiquitin transferase]-L-cysteine + a [protein]-L-lysine → an N6-monoubiquitinyl-[protein]-L-lysine + a [HECT-type E3 ubiquitin transferase]-L-cysteine + H+  (cytosol)
   Genes: CHC_T00007701001_1

Genes: CHC_T00007701001_1, CHC_T00006980001_1, CHC_T00006427001_1, CHC_T00003966001_1, CHC_T00005234001_1, CHC_T00003230001_1, CHC_T00005531001_1, CHC_T00002417001_1, CHC_T00002791001_1, CHC_T00002169001_1, CHC_T00008828001_1, CHC_T00010352001_1, CHC_T00010007001_1, CHC_T00004379001_1, CHC_T00002999001_1, CHC_T00004399001_1, CHC_T00004299001_1, CHC_T00000123001_1, CHC_T00006277001_1, CHC_T00003204001_1, CHC_T00006794001_1, CHC_T00007651001_1, CHC_T00008502001_1, CHC_T00000387001_1, CHC_T00008644001_1, CHC_T00009466001_1, CHC_T00009159001_1, CHC_T00010346001_1, CHC_T00005498001_1, CHC_T00008443001_1, CHC_T00002451001_1, CHC_T00009358001_1, CHC_T00004841001_1, CHC_T00004279001_1, CHC_T00010031001_1, CHC_T00005520001_1, CHC_T00010007001, CHC_T00008644001, CHC_T00004619001_1, CHC_T00001326001_1, CHC_T00009526001_1, CHC_T00009526001, CHC_T00009358001, CHC_T00008443001, CHC_T00009466001, CHC_T00010346001